A KEGG organism pathway
Organism: Myotis myotis (greater mouse-eared bat) (Eukaryotes > Animals > Mammals > Chiroptera)
Derived from the reference map by orthology, which does not show that the pathway is active here.

Interactions and regulation (reference wiring, genes placed by orthology):
* Key: -> activation, -| inhibition, => induced expression, =| repressed expression, --- binding, -+- dissociation, ..> indirect effect, -/- lost interaction, ... state change.
* Saccharin sodium anhydrous/Acesulfame potassium (NF)/Cyclamate -> the complex of TAS1R3 + TAS1R2
* the complex of TAS1R3 + TAS1R2 -> GNAT3/GNB3/GNG13
* GNAT3/GNB3/GNG13 -> PLCB2 group (PLCB2, PLCB1, PLCB4, PLCB3); PDE1B/PDE1A/PDE1C
* PLCB2 group -> D-myo-Inositol 1,4,5-trisphosphate
* D-myo-Inositol 1,4,5-trisphosphate -> ITPR3
* Sucrose/D-Fructose/D-Glucose -> the complex of TAS1R3 + TAS1R2
* D-Phenylalanine/D-Alanine/D-Serine -> the complex of TAS1R3 + TAS1R2
* ADCY4/ADCY6/ADCY8 -> 3',5'-Cyclic AMP
* 3',5'-Cyclic AMP -> PRKACA/PRKACB
* TAS1R2 --- TAS1R3
* Calcium cation -> TRPM5
* GMP -> GRM1/GRM4; TAS1R3
* TAS1R3 -> GNAT3/GNB3/GNG13
* IMP -> GRM1/GRM4; TAS1R3
* L-Glutamate -> GRM1/GRM4; TAS1R3
* Acetylcholine -> CHRM3
* ATP -> P2RX2; P2RX3; P2RY1; P2RY4
* Hydrochloric acid -> PKD2L1
* Citrate -> PKD2L1
* (S)-Malate -> PKD2L1
* 4-Aminobutanoate -> GABBR1/GABBR2; GABRA5 group (GABRA5, GABRA3, GABRA6, GABRA1, GABRA2, GABRA4)
* Serotonin -> HTR1A group (HTR1A, HTR1E, HTR1B, HTR1D, HTR1F)
* Serotonin -> HTR3A group (HTR3A, HTR3B, HTR3D, 118675755 [HTR3], 118677530 [HTR3]) (binding/association)

Genes:
* ENTPD2 (118655314): adenosinetriphosphatase [K01509; EC 3.6.1.-]
* CHRM3 (118678958): muscarinic acetylcholine receptor M3 [K04131]
* HTR1A (118656760): 5-hydroxytryptamine receptor 1 [K04153]
* HTR1E (118660370): 5-hydroxytryptamine receptor 1 [K04153]
* HTR1B (118660535): 5-hydroxytryptamine receptor 1 [K04153]
* HTR1D (118676817): 5-hydroxytryptamine receptor 1 [K04153]
* HTR1F (118677031): 5-hydroxytryptamine receptor 1 [K04153]
* P2RY1 (118676176): P2Y purinoceptor 1 [K04270]
* P2RY4 (118654075): P2Y purinoceptor 4 [K04271]
* CACNA1A (118652720): voltage-dependent P/Q-type calcium channel subunit alpha-1A isoform X1 [K04344]
* PRKACA (118652717): cAMP-dependent protein kinase catalytic subunit alpha [K04345; EC 2.7.11.11]
* PRKACB (118675444): cAMP-dependent protein kinase catalytic subunit beta isoform X1 [K04345; EC 2.7.11.11]
* GNG13 (118652936): guanine nucleotide-binding protein G(I)/G(S)/G(O) subunit gamma-13 [K04547]
* GRM1 (118660637): metabotropic glutamate receptor 1 isoform X1 [K04603]
* GRM4 (118660640): metabotropic glutamate receptor 4 [K04607]
* GABBR1 (118659648): gamma-aminobutyric acid type B receptor subunit 1 isoform X1 [K04615]
* GABBR2 (118667267): gamma-aminobutyric acid type B receptor subunit 2 [K04615]
* TAS1R2 (118677382): taste receptor type 1 member 2 [K04625]
* TAS1R3 (118655559): taste receptor type 1 member 3 [K04626]
* HTR3A (118662619): 5-hydroxytryptamine receptor 3 [K04819]
* HTR3B (118664110): 5-hydroxytryptamine receptor 3 [K04819]
* 118675755: 5-hydroxytryptamine receptor 3 [K04819]
* HTR3D (118675756): 5-hydroxytryptamine receptor 3 [K04819]
* 118677530: 5-hydroxytryptamine receptor 3 [K04819]
* SCNN1A (118649425): amiloride-sensitive sodium channel subunit alpha [K04824]
* SCNN1B (118656314): amiloride-sensitive sodium channel subunit beta [K04825]
* SCNN1G (118656245): amiloride-sensitive sodium channel subunit gamma [K04827]
* ASIC2 (118672312): acid-sensing ion channel 2 [K04828]
* SCN2A (118661931): voltage-gated sodium channel type II alpha [K04834]
* SCN3A (118661994): voltage-gated sodium channel type III alpha [K04836]
* SCN9A (118661911): voltage-gated sodium channel type IX alpha [K04841]
* CACNA1C (118652154): voltage-dependent L-type calcium channel subunit alpha-1C isoform X1 [K04850]
* KCNK5 (118660018): potassium channel subfamily K member 5 [K04916]
* HCN4 (118660028): hyperpolarization activated cyclic nucleotide-gated potassium channel 4 [K04957]
* ITPR3 (118679657): inositol 1,4,5-trisphosphate receptor type 3 isoform X1 [K04960]
* TRPM5 (118659605): transient receptor potential cation channel subfamily M member 5 [K04980]
* PKD2L1 (118669854): polycystin 2L1 [K04990]
* GABRA5 (118653128): gamma-aminobutyric acid receptor subunit alpha-5 [K05175]
* GABRA3 (118654607): gamma-aminobutyric acid receptor subunit alpha-3 isoform X1 [K05175]
* GABRA6 (118658824): gamma-aminobutyric acid receptor subunit alpha-6 [K05175]
* GABRA1 (118659257): gamma-aminobutyric acid receptor subunit alpha-1 [K05175]
* GABRA2 (118668266): gamma-aminobutyric acid receptor subunit alpha-2 isoform X1 [K05175]
* GABRA4 (118668277): gamma-aminobutyric acid receptor subunit alpha-4 [K05175]
* P2RX2 (118653025): P2X purinoceptor 2 [K05216]
* P2RX3 (118663769): P2X purinoceptor 3 [K05217]
* PLCB2 (118649794): 1-phosphatidylinositol 4,5-bisphosphate phosphodiesterase beta-2 isoform X1 [K05858; EC 3.1.4.11]
* PLCB1 (118663015): 1-phosphatidylinositol 4,5-bisphosphate phosphodiesterase beta-1 isoform X1 [K05858; EC 3.1.4.11]
* PLCB4 (118663147): 1-phosphatidylinositol 4,5-bisphosphate phosphodiesterase beta-4 isoform X1 [K05858; EC 3.1.4.11]
* PLCB3 (118665361): 1-phosphatidylinositol 4,5-bisphosphate phosphodiesterase beta-3 [K05858; EC 3.1.4.11]
* GNB3 (118649724): guanine nucleotide-binding protein G(I)/G(S)/G(T) subunit beta-3 [K07825]
* ADCY4 (118678616): adenylate cyclase type 4 isoform X1 [K08044; EC 4.6.1.1]
* ADCY6 (118650262): adenylate cyclase type 6 isoform X1 [K08046; EC 4.6.1.1]
* ADCY8 (118670715): adenylate cyclase type 8 isoform X1 [K08048; EC 4.6.1.1]
* 118649507: taste receptor type 2 member 7-like [K08474]
* 118651292: taste receptor type 2 member 42-like [K08474]
* TAS2R42 (118652125): LOW QUALITY PROTEIN: taste receptor type 2 member 42 [K08474]
* 118665791: taste receptor type 2 member 16-like [K08474]
* PDE1B (118651791): calcium/calmodulin-dependent 3',5'-cyclic nucleotide phosphodiesterase 1B isoform X1 [K13755; EC 3.1.4.17]
* PDE1A (118661992): calcium/calmodulin-dependent 3',5'-cyclic nucleotide phosphodiesterase 1A isoform X1 [K13755; EC 3.1.4.17]
* PDE1C (118666054): calcium/calmodulin-dependent 3',5'-cyclic nucleotide phosphodiesterase 1C isoform X1 [K13755; EC 3.1.4.17]
* GNAT3 (118665678): guanine nucleotide-binding protein G(t) subunit alpha 3 [K19729]

The pathway described above: Taste transduction - Myotis myotis (greater mouse-eared bat)
KEGG pathway mmyo04742
Class: Organismal Systems > Sensory system

Five basic tastes are recognized by humans and most other animals - bitter, sweet, sour, salty and umami. In vertebrates, taste stimuli are detected by taste receptor cells (TRCs). At least three distinct cell types are found in mammalian taste buds : type I cells, type II cells, and type III cells. Type I cells express epithelial sodium channel (ENaC) and are considered to be the major mediator of perception of low salt. In type II cells, transduction of bitter, sweet and umami is mediated by a canonical PLC-beta/IP3-signaling cascade, which culminates in the opening of the TRPM5 ion channel. This produces a depolarization that may allow CALMH1 channels to open and release ATP, which serves as a neurotransmitter to activate closely associated nerve afferents expressing P2X2, P2X3 receptors and adjacent type III cells expressing P2Y4 receptors. Type II taste cells also secrete acetylcholine (ACh) that appears to stimulate muscarinic receptors, specifically M3, on the same or neighboring Type II cells. This muscarinic feedback augments taste-evoked release of ATP. In type III cells, sour taste is initiated when protons enter through apically located proton-selective ion channels: polycystic kidney disease 2-like 1 protein (PKD2L1) and polycystic kidney disease 1-like 3 protein (PKD1L3) channels. Weak acids may also activate sour cells by penetrating the cell membrane and leading to closure of resting K+ channels and membrane depolarization. Further, voltage-gated Ca2+ channels are activated and release vesicular serotonin (5-HT), norepinephrine (NE) and gamma-aminobutyric acid (GABA). 5-HT and GABA provide negative paracrine feedback onto receptor cells by activating 5-HT1A and GABAA, GABAB receptors, respectively. 5-HT also functions as a transmitter between presynaptic cells and the sensory afferent.
